# Nicotinate and nicotinamide metabolism - Ictidomys tridecemlineatus (thirteen-lined ground squirrel)
KEGG pathway iti00760
Organism: Ictidomys tridecemlineatus (thirteen-lined ground squirrel) (Eukaryotes > Animals > Mammals > Rodents)
The steps and any description are KEGG's general ones. This genome's genes are matched to them by orthology.
Class: Metabolism > Metabolism of cofactors and vitamins

NAD biosynthesis, aspartate => quinolinate => NAD (module M00115, partly present)
Step 1: L-Aspartate => Iminoaspartate. L-Aspartate + NAD+ <=> Iminoaspartate + NADH + H+ (R07410, EC 1.4.1.21). Catalysed by aspartate dehydrogenase: Aspdh (101974175). Alternatively: L-Aspartate + NADP+ <=> Iminoaspartate + NADPH + H+ (R07407, EC 1.4.1.21). Catalysed by aspartate dehydrogenase: Aspdh.
Step 2: Iminoaspartate => Quinolinate. Reaction R04292. No gene is listed for this step.
Step 3: Quinolinate => Nicotinate D-ribonucleotide. Nicotinate D-ribonucleotide + Diphosphate + CO2 <=> Quinolinate + 5-Phospho-alpha-D-ribose 1-diphosphate (R03348, EC 2.4.2.19). Catalysed by nicotinate-nucleotide pyrophosphorylase (carboxylating): Qprt (101978196).
Step 4: Nicotinate D-ribonucleotide <=> Deamino-NAD+. ATP + Nicotinate D-ribonucleotide <=> Diphosphate + Deamino-NAD+ (R03005, EC 2.7.7.1, 2.7.7.18). Catalysed by nicotinamide mononucleotide adenylyltransferase: Nmnat1 (101956203), Nmnat2 (101967435), Nmnat3 (101972105).
Step 5: Deamino-NAD+ => NAD+. ATP + Deamino-NAD+ + L-Glutamine + H2O <=> AMP + Diphosphate + NAD+ + L-Glutamate (R00257, EC 6.3.5.1). Catalysed by NAD+ synthase (glutamine-hydrolysing): Nadsyn1 (101970991).

Further reactions
* Nicotinate D-ribonucleotide <=> Nicotinate. Nicotinate D-ribonucleotide + Diphosphate + ADP + Orthophosphate <=> Nicotinate + 5-Phospho-alpha-D-ribose 1-diphosphate + ATP + H2O + H+ (R01724, EC 6.3.4.21). Catalysed by nicotinate phosphoribosyltransferase: Naprt (101964600).
* Nicotinate D-ribonucleotide => Nicotinate D-ribonucleoside. Nicotinate D-ribonucleotide + H2O <=> Nicotinate D-ribonucleoside + Orthophosphate (R03346, EC 3.1.3.5). Catalysed by 5'-nucleotidase: Nt5c (101956387), Nt5dc4 (101963099), Nt5c1a (101968574), Nt5c1b (101968893), Nt5c2 (101969705), 101975376, 101978535; 5'-nucleotidase: Nt5e (101971020).
* Nicotinate D-ribonucleoside <=> Nicotinate. Nicotinate D-ribonucleoside + Orthophosphate <=> Nicotinate + alpha-D-Ribose 1-phosphate + H+ (R02295, EC 2.4.2.1). Catalysed by purine-nucleoside phosphorylase: Pnp (101970144).
* Nicotinate D-ribonucleoside => Nicotinate D-ribonucleotide. Nicotinate D-ribonucleotide + ADP <=> Nicotinate D-ribonucleoside + ATP (R03347, EC 2.7.1.173). Catalysed by nicotinamide/nicotinate riboside kinase: Nmrk2 (101970565), Nmrk1 (101977642).
* Deamino-NAD+ => Nicotinate D-ribonucleotide. Deamino-NAD+ + H2O <=> AMP + Nicotinate D-ribonucleotide (R03004, EC 3.6.1.22, 3.6.1.9). Catalysed by ectonucleotide pyrophosphatase/phosphodiesterase family member 1/3: Enpp3 (101964175), Enpp1 (101964456); NAD+ diphosphatase: Nudt12 (101962290), Nudt13 (101972953).
* NAD+ => Nicotinamide. NAD+ + H2O <=> Nicotinamide + ADP-ribose (R00102, EC 3.2.2.5, 3.2.2.6). Catalysed by ADP-ribosyl cyclase 1: Cd38 (101977237); ADP-ribosyl cyclase 2: Bst1 (101960441); ADP-ribosyltransferase 2 / NAD+ glycohydrolase: 101967560, 101976814; NAD(+) hydrolase SARM1: Sarm1 (101960381).
* Nicotinamide => 1-Methylnicotinamide. S-Adenosyl-L-methionine + Nicotinamide + H+ <=> S-Adenosyl-L-homocysteine + 1-Methylnicotinamide (R01269, EC 2.1.1.1). Catalysed by nicotinamide N-methyltransferase: Nnmt (101956974).
* 1-Methylnicotinamide => N1-Methyl-4-pyridone-5-carboxamide. 1-Methylnicotinamide + Oxygen + H2O <=> N1-Methyl-4-pyridone-5-carboxamide + Hydrogen peroxide + H+ (R04085, EC 1.2.3.1). Catalysed by aldehyde oxidase: 101965594, 101973702, Aox1 (101974163).
* 1-Methylnicotinamide => N1-Methyl-2-pyridone-5-carboxamide. 1-Methylnicotinamide + Oxygen + H2O <=> N1-Methyl-2-pyridone-5-carboxamide + Hydrogen peroxide + H+ (R08408, EC 1.2.3.1). Catalysed by aldehyde oxidase: 101965594, 101973702, Aox1.
* NAD+ => Nicotinamide D-ribonucleotide. NAD+ + H2O <=> AMP + Nicotinamide D-ribonucleotide (R00103, EC 3.6.1.22, 3.6.1.9). Catalysed by ectonucleotide pyrophosphatase/phosphodiesterase family member 1/3: Enpp3, Enpp1; NAD+ diphosphatase: Nudt12, Nudt13.
* Nicotinamide D-ribonucleotide <=> NAD+. ATP + Nicotinamide D-ribonucleotide <=> Diphosphate + NAD+ (R00137, EC 2.7.7.1, 2.7.7.18). Catalysed by nicotinamide mononucleotide adenylyltransferase: Nmnat1, Nmnat2, Nmnat3.
* NAD+ => NADP+. ATP + NAD+ <=> ADP + NADP+ (R00104, EC 2.7.1.23). Catalysed by NAD+ kinase: Nadk2 (101961907), Nadk (101973195).
* NADP+ => Nicotinamide. NADP+ + Nicotinate <=> Nicotinamide + Nicotinic acid adenine dinucleotide phosphate (R00119, EC 2.4.99.20). Catalysed by ADP-ribosyl cyclase 1: Cd38; ADP-ribosyl cyclase 2: Bst1.
* NAD+ => Nicotinamide. NAD+ + Histone N6-acetyl-L-lysine + H2O <=> Nicotinamide + Histone-L-lysine + O-Acetyl-ADP-ribose + H+ (R10633, EC 2.3.1.286). Catalysed by NAD-dependent protein deacetylase sirtuin 1: Sirt1 (101964556); NAD-dependent protein deacetylase sirtuin 2: Sirt2 (101977591); NAD-dependent protein deacetylase sirtuin 3: Sirt3 (101957315); NAD-dependent protein deacetylase/lipoamidase sirtuin 4: Sirt4 (101955429); NAD-dependent protein deacetylase sirtuin 5: Sirt5 (101968545); NAD-dependent protein deacetylase sirtuin 6: Sirt6 (101971729); NAD-dependent protein deacetylase sirtuin 7: Sirt7 (101959843).
* NAD+ => Nicotinamide. NAD+ + Protein N6-acetyl-L-lysine + H2O <=> Nicotinamide + Protein lysine + O-Acetyl-ADP-ribose + H+ (R10634, EC 2.3.1.286). Catalysed by NAD-dependent protein deacetylase sirtuin 1: Sirt1; NAD-dependent protein deacetylase sirtuin 2: Sirt2; NAD-dependent protein deacetylase sirtuin 3: Sirt3; NAD-dependent protein deacetylase/lipoamidase sirtuin 4: Sirt4; NAD-dependent protein deacetylase sirtuin 5: Sirt5; NAD-dependent protein deacetylase sirtuin 6: Sirt6; NAD-dependent protein deacetylase sirtuin 7: Sirt7.
* NAD+ <=> NADP+. NADPH + NAD+ + H+ <=> NADP+ + NADH + H+ (R13176, EC 7.1.1.1). Catalysed by proton-translocating NAD(P)+ transhydrogenase: Nnt (101968398).
* Nicotinamide D-ribonucleotide <=> Nicotinamide. Nicotinamide D-ribonucleotide + Diphosphate <=> Nicotinamide + 5-Phospho-alpha-D-ribose 1-diphosphate (R01271, EC 2.4.2.12). Catalysed by nicotinamide phosphoribosyltransferase: Nampt (101955548), 101969407.
* Nicotinamide D-ribonucleotide => Nicotinamide-beta-riboside. Nicotinamide D-ribonucleotide + H2O <=> Nicotinamide-beta-riboside + Orthophosphate (R02323, EC 3.1.3.5). Catalysed by 5'-nucleotidase: Nt5c, Nt5dc4, Nt5c1a, Nt5c1b, Nt5c2, 101975376, 101978535; 5'-nucleotidase: Nt5e.
* Nicotinamide-beta-riboside <=> Nicotinamide. Nicotinamide-beta-riboside + Orthophosphate <=> Nicotinamide + alpha-D-Ribose 1-phosphate (R02294, EC 2.4.2.1). Catalysed by purine-nucleoside phosphorylase: Pnp.
* Nicotinamide-beta-riboside => Nicotinamide D-ribonucleotide. ATP + Nicotinamide-beta-riboside <=> ADP + Nicotinamide D-ribonucleotide (R02324, EC 2.7.1.22). Catalysed by nicotinamide/nicotinate riboside kinase: Nmrk2, Nmrk1.

Modules complete in this genome
* NAD biosynthesis, tryptophan => quinolinate => NAD (M00912)
